GMP biosynthesis in Hoyosella subflava DQS3-9A1

Class: Purine metabolism. Proteins placed by automatic annotation (unreviewed entries).

Sub-pathway: GMP from XMP (L-Gln route)
Step 1 of 1: GMP synthase (glutamine-hydrolyzing) (EC 6.3.5.2). Genes: guaA (AS9A_4025, F6EIG7)
  XMP + L-glutamine + ATP + H2O = GMP + L-glutamate + AMP + diphosphate + 2 H(+) [RHEA:11680]
